EMBL GEMs Natribacillus halophilus DSM 21771: Exchange and demand reactions
Organism: Natribacillus halophilus DSM 21771
162 reactions.

Boundary reactions, extracellular space, both ways: (S)-Propane-1,2-diol; H2O; 2-Dehydro-D-gluconate; H+; 2-Phosphoglycolate; L-Leucine; 3'-AMP; 3'-cmp; 3'-GMP; 3-Methylbutanoic acid; 3-Oxoadipate; L-alanine-D-glutamate-meso-2,6-diaminoheptanedioate; 3'-UMP; 4-Hydroxybenzaldehyde; 4-Hydroxybenzoate; L-Alanine; 4-Hydroxy-L-threonine; Chloride; 6-Phospho-D-gluconate; L Arabinitol; 4-Aminobutanoate; Acetoacetate; Acetaldehyde; N-Acetyl-D-glucosamine; Acetate; Choline; N-Acetylneuraminate; Phosphate; Riboflavin; Ammonium; Agmatine; L-Malate; D-Alanyl-D-alanine; D-Alanine; L-Glutamine; Glycine; L-Serine; L-Arginine; Allantoin; Cys-Gly; N-Acetyl-D-glucosamine(anhydrous)N-Acetylmuramic acid; Fe3+; L-Lysine; L-Aspartate; Potassium; L-Proline; Methanol; R R 2 3 Butanediol; Butanesulfonate; Butyrate (n-C4:0); Benzaldehyde; Benzoate; Calcium; 1,5-Diaminopentane; Catechol; Cellulose (n=6 repeating units); Choline sulfate; Citrate; Magnesium; Mn2+; Co2+; Zinc; Succinate; Formate; Oxalate; CO2; L-Carnitine; Cytosine; Cu2+; O2; L-Glutamate; Cytidine; Diacetyl; Decanoate (n-C10:0); Deoxycytidine; 2-Dehydro-3-deoxy-D-gluconate; D-Lactate; Deoxyribose; D-Serine; Hexadecanoate (n-C16:0); Hexadecenoate (n-C16:1); Ethanolamine; Ethanol; H2; Fe2+; D-Fructose; Galactitol; D-Glucosamine; Reduced glutathione; D-Gluconate; D-Glucuronate; D-Glyceraldehyde; Glycine betaine; Glycolate; Glycerol; Oxidized glutathione; Hydrogen peroxide; Guanine; Hydrogen sulfide; Protoheme; Hexanesulfonate; 4-Hydroxyphenylacetate; 3-(3-hydroxy-phenyl)propionate; Hypoxanthine; Taurine; Indole 3 acetaldehyde; L-Isoleucine; Indole; L-Lactate; D-Malate; Two linked disacharide pentapeptide murein units (uncrosslinked, middle of chain); Two disacharide linked murein units, pentapeptide crosslinked tetrapeptide (A2pm->D-ala) (middle of chain); Two disacharide linked murein units, pentapeptide corsslinked tripeptide (A2pm->A2pm) (middle of chain); Three linked disacharide pentapeptide murein units (uncrosslinked, middle of chain); Three disacharide linked murein units (pentapeptide crosslinked tetrapeptide (A2pm->D-ala) tetrapeptide corsslinked tetrapeptide (A2pm->D-ala)) (middle of chain); Two disacharide linked murein units, tetrapeptide corsslinked tetrapeptide (A2pm->D-ala) (middle of chain); Three disacharide linked murein units (tetrapeptide crosslinked tetrapeptide (A2pm->D-ala) & tetrapeptide corsslinked tetrapeptide (A2pm->D-ala)) (middle of chain); Two linked disacharide pentapeptide and tetrapeptide murein units (uncrosslinked, middle of chain); Two linked disacharide tetrapeptide murein units (uncrosslinked, middle of chain); Two linked disacharide tetrapeptide and tripeptide murein units (uncrosslinked, middle of chain); Two linked disacharide pentapeptide and tripeptide murein units (uncrosslinked, middle of chain); L-Methionine; L Methionine S oxide; D-Mannitol; Undecaprenyl-diphospho-N-acetylmuramoyl-(N-acetylglucosamine)-L-ala-D-glu-meso-2,6-diaminopimeloyl-D-ala-D-ala; Undecaprenyl diphosphate; Methanesulfonate; Nitrite; Nitrate; Uridine; Octanoate (n-C8:0); Phthiocerol dimycocerosate A (Mtb); (R)-Pantothenate; Propionate (n-C3:0); L-Prolinylglycine; Putrescine; Pyruvate; Sulfate; Urate; L-Valine; Urea; D-Ribose; Sulfite; Sulfur; Sucrose; L-tartrate; Thiamin; Thymidine; Trimethylamine; Trimethylamine N-oxide.
Boundary reactions, extracellular space, both ways: Toluene; Trehalose; Thiosulfate; Tetradecenoate (n-C14:1); Undecaprenyl phosphate; Uracil; Xanthine; L-Xylulose.
Boundary reactions, cytosol, leaves the system: 5'-deoxyribose; 4-hydroxy-5-methyl-3(2H)-furanone; Lipoate (protein bound); Siroheme.